# Histidine metabolism - Leptospira interrogans serovar Copenhageni
KEGG pathway lic00340
Organism: Leptospira interrogans serovar Copenhageni (Prokaryotes > Bacteria > Spirochaetota > Leptospira)
Genes are placed on KEGG's reference pathway by orthology. The organism may not use every step.
Class: Metabolism > Amino acid metabolism

Histidine biosynthesis, PRPP => histidine (module M00026, partly present):
1. 5-Phospho-alpha-D-ribose 1-diphosphate <=> 1-(5-Phospho-D-ribosyl)-ATP. 1-(5-Phospho-D-ribosyl)-ATP + Diphosphate <=> ATP + 5-Phospho-alpha-D-ribose 1-diphosphate (R01071, EC 2.4.2.17). Catalysed by ATP phosphoribosyltransferase: hisG (LIC_12445); ATP phosphoribosyltransferase regulatory subunit: hisZ (LIC_12564).
2. 1-(5-Phospho-D-ribosyl)-ATP => Phosphoribosyl-AMP. 1-(5-Phospho-D-ribosyl)-ATP + H2O <=> Phosphoribosyl-AMP + Diphosphate (R04035, EC 3.6.1.31). Catalysed by phosphoribosyl-ATP pyrophosphohydrolase: hisE (LIC_20062).
3. Phosphoribosyl-AMP => 5-(5-Phospho-D-ribosylaminoformimino)-1-(5-phosphoribosyl)-imidazole-4-carboxamide. Phosphoribosyl-AMP + H2O <=> 5-(5-Phospho-D-ribosylaminoformimino)-1-(5-phosphoribosyl)-imidazole-4-carboxamide (R04037, EC 3.5.4.19). Catalysed by phosphoribosyl-AMP cyclohydrolase: hisI (LIC_13016).
4. 5-(5-Phospho-D-ribosylaminoformimino)-1-(5-phosphoribosyl)-imidazole-4-carboxamide <=> N-(5'-Phospho-D-1'-ribulosylformimino)-5-amino-1-(5''-phospho-D-ribosyl)-4-imidazolecarboxamide (R04640, EC 5.3.1.16). Catalysed by phosphoribosylformimino-5-aminoimidazole carboxamide ribotide isomerase: hisA (LIC_10114).
5. N-(5'-Phospho-D-1'-ribulosylformimino)-5-amino-1-(5''-phospho-D-ribosyl)-4-imidazolecarboxamide => D-erythro-1-(Imidazol-4-yl)glycerol 3-phosphate. N-(5'-Phospho-D-1'-ribulosylformimino)-5-amino-1-(5''-phospho-D-ribosyl)-4-imidazolecarboxamide + L-Glutamine <=> D-erythro-1-(Imidazol-4-yl)glycerol 3-phosphate + 1-(5'-Phosphoribosyl)-5-amino-4-imidazolecarboxamide + L-Glutamate (R04558, EC 4.3.2.10). Catalysed by imidazole glycerol-phosphate synthase subunit HisF: hisF (LIC_11462); imidazole glycerol-phosphate synthase subunit HisH: hisH (LIC_10113).
6. D-erythro-1-(Imidazol-4-yl)glycerol 3-phosphate => 3-(Imidazol-4-yl)-2-oxopropyl phosphate. D-erythro-1-(Imidazol-4-yl)glycerol 3-phosphate <=> 3-(Imidazol-4-yl)-2-oxopropyl phosphate + H2O (R03457, EC 4.2.1.19). Catalysed by imidazoleglycerol-phosphate dehydratase: hisB (LIC_10112).
7. 3-(Imidazol-4-yl)-2-oxopropyl phosphate <=> L-Histidinol phosphate. L-Histidinol phosphate + 2-Oxoglutarate <=> 3-(Imidazol-4-yl)-2-oxopropyl phosphate + L-Glutamate (R03243, EC 2.6.1.9). Catalysed by histidinol-phosphate aminotransferase: hisC (LIC_12508).
8. L-Histidinol phosphate => L-Histidinol. Reaction R03013. No gene is listed for this step.
9. L-Histidinol => L-Histidinal. L-Histidinol + NAD+ <=> L-Histidinal + NADH + H+ (R03012, EC 1.1.1.23). Catalysed by histidinol dehydrogenase: hisD (LIC_11453).
10. L-Histidinal => L-Histidine. L-Histidinal + H2O + NAD+ <=> L-Histidine + NADH + H+ (R01163, EC 1.1.1.23). Catalysed by histidinol dehydrogenase: hisD.

Further reactions:
- Imidazole-4-acetaldehyde => Imidazole-4-acetate. Imidazole-4-acetaldehyde + NAD+ + H2O <=> Imidazole-4-acetate + NADH + H+ (R04065, EC 1.2.1.3). Catalysed by aldehyde dehydrogenase (NAD+): alkH (LIC_12761).

Compounds on the reference map, across all species:
L-Glutamate; 2-Oxoglutarate; L-Aspartate; 5-Phospho-alpha-D-ribose 1-diphosphate; L-Histidine; Carnosine; Histamine; N-Formimino-L-glutamate; Urocanate; L-Histidinol; N-Formyl-L-aspartate; N-Formyl-L-glutamate; L-Histidinol phosphate; N(pi)-Methyl-L-histidine; beta-Alanyl-N(pi)-methyl-L-histidine; 3-(Imidazol-4-yl)-2-oxopropyl phosphate; L-Histidinal; 1-(5-Phospho-D-ribosyl)-ATP; Phosphoribosyl-AMP; Imidazole-4-acetate; Imidazol-5-yl-pyruvate; N-Formimino-L-aspartate; 4-Imidazolone-5-propanoate; 1-(5-Phosphoribosyl)imidazole-4-acetate; D-erythro-1-(Imidazol-4-yl)glycerol 3-phosphate; 1-(5'-Phosphoribosyl)-5-amino-4-imidazolecarboxamide; 5-(5-Phospho-D-ribosylaminoformimino)-1-(5-phosphoribosyl)-imidazole-4-carboxamide; N-(5'-Phospho-D-1'-ribulosylformimino)-5-amino-1-(5''-phospho-D-ribosyl)-4-imidazolecarboxamide; N-Methylhistamine; Imidazole-4-acetaldehyde; (1-Ribosylimidazole)-4-acetate; 4-Imidazolone-5-acetate; 4-(beta-Acetylaminoethyl)imidazole; Hydantoin-5-propionate; Imidazole lactate; Ergothioneine; Thiourocanic acid; 4-Oxoglutaramate; Hercynine; Methylimidazole acetaldehyde; Methylimidazoleacetic acid; N-Carbamyl-L-glutamate; Isoglutamine; Formylisoglutamine; Dihydrourocanate; S-(Hercyn-2-yl)-L-cysteine S-oxide; gamma-L-Glutamyl-S-(hercyn-2-yl)-L-cysteine S-oxide

Related pathways:
- Pentose phosphate pathway; Purine metabolism; Alanine, aspartate and glutamate metabolism
